Pathway: Tryptophan metabolism - Chthonomonas calidirosea
KEGG pathway ccz00380
Organism: Chthonomonas calidirosea (Prokaryotes > Bacteria > Armatimonadota > Chthonomonas)
Projected from a reference pathway through KEGG orthologs, so not all of it need apply to this organism.
Class: Metabolism > Amino acid metabolism

[Reactions]
- 3-Hydroxyanthranilate => Cinnavalininate. 2 3-Hydroxyanthranilate + 4 Oxygen <=> Cinnavalininate + 2 Superoxide + 2 Hydrogen peroxide + 2 H+ (R02670, EC 1.11.1.6). Catalysed by catalase: CCALI_02206.
- 2-Oxoadipate => Glutaryl-CoA. 2-Oxoadipate + CoA + NAD+ <=> Glutaryl-CoA + CO2 + NADH + H+ (R01933, EC 1.2.1.-). Catalysed by dihydrolipoyl dehydrogenase: CCALI_00365; 2-oxoglutarate dehydrogenase E2 component (dihydrolipoamide succinyltransferase): CCALI_01642.
